Creatine biosynthesis in Marmota marmota marmota

Class: Amine and polyamine biosynthesis. Proteins placed by automatic annotation (unreviewed entries).

Sub-pathway: creatine from L-arginine and glycine
Step 1 of 2: glycine amidinotransferase (EC 2.1.4.1). Genes: GATM (A0A8C6EWE7)
  L-arginine + glycine = guanidinoacetate + L-ornithine [RHEA:13201]
  4-aminobutanoate + L-arginine = 4-guanidinobutanoate + L-ornithine [RHEA:75939]
  taurine + L-arginine = taurocyamine + L-ornithine [RHEA:75947]
  beta-alanine + L-arginine = 3-guanidinopropanoate + L-ornithine [RHEA:75943]
